Target: UBIAD1
Organism: Homo sapiens
Evidence: text mining, prediction, high-throughput screens or automatic expansion of pathway diagrams; not curated as such by hand
Identifier: Q9Y5Z9
Protein name: UbiA prenyltransferase domain-containing protein 1

Text-mined or predicted regulation:
- CEBPA (CCAAT/enhancer-binding protein alpha) regulates transcription of UBIAD1 [PAZAR, DoRothEA confidence D; PMID 20219941]
- CTCF (Transcriptional repressor CTCF) regulates transcription of UBIAD1 [PAZAR, DoRothEA confidence D; PMID 21795385]
- ETS1 (Protein C-ets-1) regulates transcription of UBIAD1 [PAZAR, DoRothEA confidence D; PMID 20019798]
- NR1I2 (Nuclear receptor subfamily 1 group I member 2) induces transcription of UBIAD1 [ExTRI; PMID 23919967]
- Transcription factors without a cited paper, each regulates transcription of UBIAD1: EGR1, ESR1, FOS, FOXA1, GATA3, HNF4A, STAT1, TFAP2C, ZNF263 [PAZAR, DoRothEA confidence D]; ZNF639 [ReMap, DoRothEA confidence D]